Cell cycle organisation > germline development > male germ cell division > regulatory factor (DUO3)
Lupinus albus, MapMan bin assignment (PLAZA 5.0)

Identifier: 13.7.1.3
Parent bin: Cell cycle organisation > germline development > male germ cell division

Genes assigned to this bin (1):
- Lalb_Chr20g0118631
